Alanine and Aspartate Metabolism in Bordetella pertussis Tohama I
Subsystem of EMBL GEMs Bordetella pertussis Tohama I, a genome-scale metabolic model of Bordetella pertussis Tohama I. It holds 7 reactions and 12 genes.
The model file names no subsystems; reactions are grouped by the subsystem or pathway that their identifiers have in BiGG, VMH, KEGG or MetaCyc, so a group may be only a fragment of its pathway.

- L-Alanine <=> D-Alanine in the cytosol. Alanine racemase (EC 5.1.1.1), encoded by NP_879994.1.
- D-Alanine + FAD + H2O => FADH2 + Ammonium + Pyruvate in the cytosol. D-Amino acid dehydrogenase (EC 1.4.99.1), encoded by NP_880523.1 or NP_881584.1.
- 2-Oxoglutarate + L-Alanine <=> L-Glutamate + Pyruvate in the cytosol. L-alanine transaminase (EC 2.6.1.2), encoded by NP_879847.1 or NP_881385.1.
- 2-Oxoglutarate + L-Aspartate <=> L-Glutamate + Oxaloacetate in the cytosol. Aspartate transaminase (EC 2.6.1.1), encoded by NP_879847.1 or NP_879959.1 or NP_881223.1 or NP_881721.1 or NP_882365.1.
- 4-Phospho-L-aspartate + H+ + NADPH => L-Aspartate 4-semialdehyde + NADP+ + Phosphate in the cytosol. Aspartate semialdehyde dehydrogenase  irreversible (EC 1.2.1.11), encoded by NP_880221.1.
- L-Asparagine + H2O => L-Aspartate + Ammonium in the cytosol. L-asparaginase (EC 3.5.1.38), encoded by NP_881030.1.
- L-Aspartate + ATP + L-Glutamine + H2O => AMP + L-Asparagine + L-Glutamate + H+ + Diphosphate in the cytosol. Asparagine synthase (glutamine-hydrolysing) (EC 6.3.5.4), encoded by NP_881711.1.

Genes: NP_879994.1, NP_879847.1, NP_881385.1, NP_880221.1, NP_881030.1, NP_881711.1, NP_879959.1, NP_881223.1, NP_881721.1, NP_882365.1, NP_880523.1, NP_881584.1